# Protein modification > glycosylation > N-linked glycosylation > oligosaccharyl transferase (OST) complex > component DGL1

Organism: Medicago truncatula
Source: MapMan bin assignment (PLAZA 5.0)

Genes assigned to this bin (1):
- Medtr4g069240

Identifier: 18.1.1.5.5
Parent bin: Protein modification > glycosylation > N-linked glycosylation > oligosaccharyl transferase (OST) complex
